One subsystem of EMBL GEMs Thiomonas intermedia ATCC 15466, a genome-scale metabolic model of Thiomonas intermedia ATCC 15466: 3 reactions and 5 genes.
The model file names no subsystems; reactions are grouped by the subsystem or pathway that their identifiers have in BiGG, VMH, KEGG or MetaCyc, so a group may be only a fragment of its pathway.

1. Glycerol-3-phosphate dehydrogenase (FAD), EC 1.1.99.5
   FAD + Glycerol 3-phosphate -> Dihydroxyacetone phosphate + FADH2  (cytosol)
   Genes: WP_079418198.1

2. Inositol 2-dehydrogenase, EC 1.1.1.18
   Myo-Inositol + NAD+ -> H+ + NADH + 2-Inosose  (cytosol)
   Genes: WP_079417844.1

3. Ribulose-bisphosphate carboxylase, EC 4.1.1.39
   CO2 + H2O + D-Ribulose 1,5-bisphosphate -> 2 3-Phospho-D-glycerate + 2 H+  (cytosol)
   Genes: WP_079415238.1 or (WP_079418005.1 and WP_079418007.1)

Genes: WP_079418198.1, WP_079417844.1, WP_079415238.1, WP_079418005.1, WP_079418007.1

Subsystem: Central Metabolism